Organism: Rhizopus delemar RA 99-880. Proteins placed by automatic annotation (unreviewed entries).

Sub-pathway: acetoacetate from (S)-3-hydroxy-3-methylglutaryl-CoA
Step 1 of 1: hydroxymethylglutaryl-CoA lyase (EC 4.1.3.4). Genes: RO3G_01094 (I1BJL0), RO3G_01797 (I1BLL3)
  (3S)-3-hydroxy-3-methylglutaryl-CoA = acetoacetate + acetyl-CoA [RHEA:24404]

Pathway: (S)-3-hydroxy-3-methylglutaryl-CoA degradation (metabolic intermediate metabolism) in Rhizopus delemar RA 99-880.
